# Coenzyme metabolism > chlorophyll metabolism > chlorophyll biosynthesis > magnesium-chelatase complex > component CHLI

Organism: Vanilla planifolia
Source: MapMan bin assignment (PLAZA 5.0)

Genes assigned to this bin (1):
- HPP92_008742

Identifier: 7.13.1.1.3
Parent bin: Coenzyme metabolism > chlorophyll metabolism > chlorophyll biosynthesis > magnesium-chelatase complex
